EMBL GEMs Algicola sagamiensis DSM 14643: Lipids
Organism: Algicola sagamiensis DSM 14643
4 reactions and 2 genes.
The model file names no subsystems; reactions are grouped by the subsystem or pathway that their identifiers have in BiGG, VMH, KEGG or MetaCyc, so a group may be only a fragment of its pathway.

reaction | equation | compartment | EC | gene rule | PMID
Acetyl CoA C acyltransferase  decanoyl CoA | Acetyl-CoA + Decanoyl CoA <-> 3-Oxododecanoyl-CoA + CoA | cytosol | 2.3.1.16 | - | -
Acetyl CoA C acyltransferase  dodecanoyl CoA | Acetyl-CoA + Dodecanoyl CoA n C120CoA <-> 3-Oxotetradecanoyl-CoA + CoA | cytosol | - | - | -
Acyl CoA dehydrogenase  decanoyl CoA | NAD+ + Decanoyl CoA <-> Trans-Dec-2-enoyl-CoA + H+ + NADH | cytosol | 1.1.1, 1.3.99.3 | WP_018691951.1 or WP_026317627.1 | -
Acyl CoA dehydrogenase  dodecanoyl CoA | NAD+ + Dodecanoyl CoA n C120CoA <-> H+ + NADH + Trans Dodec 2 enoyl CoA | cytosol | - | WP_018691951.1 or WP_026317627.1 | -